Pathway: mRNA surveillance pathway - Clarias gariepinus (North African catfish)
KEGG pathway cgar03015
Organism: Clarias gariepinus (North African catfish) (Eukaryotes > Animals > Fishes > Siluriformes)
Derived from the reference map by orthology, which does not show that the pathway is active here.
Class: Genetic Information Processing > Translation

[Interactions and regulation (reference wiring, genes placed by orthology)]
ncbp1 binds ncbp2 and upf1.
nudt21 binds cpsf6/128542963 [CPSF6_7].
clp1 binds pcf11.
The complex of fip1l1b/fip1l1a + cpsf3 + cpsf2 + cpsf1 + cpsf4 binds the complex of wdr33 + wdr82 + ppp1cc group (ppp1cc, ppp1cb, ppp1cab, ppp1caa, 128508664 [PPP1C]) + ssu72.
nxf1b/nxf1a binds nxt2.
sympk binds the complex of cstf1 + cstf2 + cstf3.
msi1b group (msi1b, msi2b, dazap1, msi2a) binds pabpc1a group (pabpc1a, pabpc1b, pabpc1l, pabpc4, 128508092 [PABPC], 128520990 [PABPC], 128525641 [PABPC], 128527766 [PABPC]).
etf1b/etf1a binds the complex of upf1 + upf2 + upf3a/upf3b.
The complex of upf1 + upf2 + upf3a/upf3b binds gspt1/gspt1l.
gspt1/gspt1l binds pabpc1a group.
smg1 binds ppp2caa group (ppp2caa, ppp2cb, ppp2r1ba, ppp2r1bb, ppp2r2ab, ppp2r2bb, ppp2r2ca, ppp2r2cb, ppp2r2d, ppp2r3b, ppp2r3a, ppp2r3c, ppp2r5cb, ppp2r5ea, ppp2r5a, ppp2r5b, ppp2r5eb, ppp2r5d, 128531719 [PPP2R2]) and smg7.
smg1 activates upf1 by phosphorylation and binding.
smg7 binds smg5 and upf1.
smg5 binds upf1.
ppp2caa group binds smg5 and smg6.
smg6 binds upf1.
hbs1l binds pelo.

[Genes]
rnmt (128518264): mRNA (guanine-N7-)-methyltransferase [K00565; EC 2.1.1.56]
etf1b (128505737): peptide chain release factor subunit 1 [K03265]
etf1a (128515232): peptide chain release factor subunit 1 [K03265]
gspt1 (128541504): peptide chain release factor subunit 3 [K03267]
gspt1l (128544776): peptide chain release factor subunit 3 [K03267]
ppp2r1ba (128512398): serine/threonine-protein phosphatase 2A regulatory subunit A [K03456]
ppp2r1bb (128533072): serine/threonine-protein phosphatase 2A regulatory subunit A [K03456]
ppp2r2ab (128505446): serine/threonine-protein phosphatase 2A regulatory subunit B [K04354]
ppp2r2bb (128507999): serine/threonine-protein phosphatase 2A regulatory subunit B [K04354]
ppp2r2ca (128508609): serine/threonine-protein phosphatase 2A regulatory subunit B [K04354]
ppp2r2cb (128531672): serine/threonine-protein phosphatase 2A regulatory subunit B [K04354]
128531719: serine/threonine-protein phosphatase 2A regulatory subunit B [K04354]
ppp2r2d (128541004): serine/threonine-protein phosphatase 2A regulatory subunit B [K04354]
ppp2caa (128505908): serine/threonine-protein phosphatase 2A catalytic subunit [K04382; EC 3.1.3.16]
ppp2cb (128545556): serine/threonine-protein phosphatase 2A catalytic subunit [K04382; EC 3.1.3.16]
sympk (128512589): symplekin [K06100]
128508664: serine/threonine-protein phosphatase PP1 catalytic subunit [K06269; EC 3.1.3.16]
ppp1cc (128512237): serine/threonine-protein phosphatase PP1 catalytic subunit [K06269; EC 3.1.3.16]
ppp1cb (128535665): serine/threonine-protein phosphatase PP1 catalytic subunit [K06269; EC 3.1.3.16]
ppp1cab (128540809): serine/threonine-protein phosphatase PP1 catalytic subunit [K06269; EC 3.1.3.16]
ppp1caa (128544544): serine/threonine-protein phosphatase PP1 catalytic subunit [K06269; EC 3.1.3.16]
pelo (128540806): protein pelota [K06965]
smg1 (128544891): serine/threonine-protein kinase SMG1 [K08873; EC 2.7.11.1]
smg6 (128545522): protein SMG6 [K11124; EC 3.1.-.-]
smg5 (128514251): protein SMG5 [K11125]
ppp2r3b (128523758): serine/threonine-protein phosphatase 2A regulatory subunit B'' [K11583]
ppp2r3a (128533152): serine/threonine-protein phosphatase 2A regulatory subunit B'' [K11583]
ppp2r3c (128536022): serine/threonine-protein phosphatase 2A regulatory subunit B'' [K11583]
ppp2r5cb (128514960): serine/threonine-protein phosphatase 2A regulatory subunit B' [K11584]
ppp2r5ea (128515057): serine/threonine-protein phosphatase 2A regulatory subunit B' [K11584]
ppp2r5a (128515335): serine/threonine-protein phosphatase 2A regulatory subunit B' [K11584]
ppp2r5b (128519854): serine/threonine-protein phosphatase 2A regulatory subunit B' [K11584]
ppp2r5eb (128528945): serine/threonine-protein phosphatase 2A regulatory subunit B' [K11584]
ppp2r5d (128529174): serine/threonine-protein phosphatase 2A regulatory subunit B' [K11584]
ddx39b (128515537): ATP-dependent RNA helicase UAP56/SUB2 [K12812; EC 5.6.2.7]
acin1b (128524585): apoptotic chromatin condensation inducer in the nucleus [K12875]
rbm8a (128513779): RNA-binding protein 8A [K12876]
magoh (128530417): protein mago nashi [K12877]
alyref (128545021): THO complex subunit 4 [K12881]
ncbp1 (128506599): nuclear cap-binding protein subunit 1 [K12882]
ncbp2 (128543327): nuclear cap-binding protein subunit 2 [K12883]
eif4a3 (128543027): ATP-dependent RNA helicase [K13025; EC 5.6.2.7]
taf15 (128513346): RNA-binding protein FUS [K13098]
pnn (128536364): pinin [K13114]
128508092: polyadenylate-binding protein [K13126]
pabpc1a (128516952): polyadenylate-binding protein [K13126]
pabpc1b (128518820): polyadenylate-binding protein [K13126]
128520990: polyadenylate-binding protein [K13126]
128525641: polyadenylate-binding protein [K13126]
128527766: polyadenylate-binding protein [K13126]
pabpc1l (128529694): polyadenylate-binding protein [K13126]
pabpc4 (128536170): polyadenylate-binding protein [K13126]
srrm1 (128535595): serine/arginine repetitive matrix protein 1 [K13171]
rngtt (128514371): mRNA-capping enzyme [K13917; EC 2.7.7.50, 3.6.1.74]
nxf1b (128507238): nuclear RNA export factor [K14284]
nxf1a (128532066): nuclear RNA export factor [K14284]
nxt2 (128531717): NTF2-related export protein 1/2 [K14285]
pym1 (128529826): partner of Y14 and mago [K14294]
casc3 (128544469): protein CASC3 [K14323]
sap18 (128524646): histone deacetylase complex subunit SAP18 [K14324]
rnps1 (128544215): RNA-binding protein with serine-rich domain 1 [K14325]
upf1 (128512984): regulator of nonsense transcripts 1 [K14326; EC 5.6.2.5, 5.6.2.3]
upf2 (128510638): regulator of nonsense transcripts 2 [K14327]
upf3a (128524272): regulator of nonsense transcripts 3 [K14328]
upf3b (128531953): regulator of nonsense transcripts 3 [K14328]
papola (128514962): poly(A) polymerase [K14376; EC 2.7.7.19]
papolg (128529220): poly(A) polymerase [K14376; EC 2.7.7.19]
pabpn1 (128514095): polyadenylate-binding protein 2 [K14396]
pabpn1l (128519562): polyadenylate-binding protein 2 [K14396]
nudt21 (128527471): cleavage and polyadenylation specificity factor subunit 5 [K14397]
cpsf6 (128533937): cleavage and polyadenylation specificity factor subunit 6/7 [K14398]
128542963: cleavage and polyadenylation specificity factor subunit 6/7 [K14398]
clp1 (128531516): polyribonucleotide 5'-hydroxyl-kinase [K14399; EC 2.7.1.78]
pcf11 (128507298): pre-mRNA cleavage complex 2 protein Pcf11 [K14400]
cpsf1 (128518919): cleavage and polyadenylation specificity factor subunit 1 [K14401]
cpsf2 (128515261): cleavage and polyadenylation specificity factor subunit 2 [K14402]
cpsf3 (128514895): cleavage and polyadenylation specificity factor subunit 3 [K14403; EC 3.1.27.-]
cpsf4 (128519368): cleavage and polyadenylation specificity factor subunit 4 [K14404]
fip1l1b (128508409): pre-mRNA 3'-end-processing factor FIP1 [K14405]
fip1l1a (128515303): pre-mRNA 3'-end-processing factor FIP1 [K14405]
cstf1 (128511012): cleavage stimulation factor subunit 1 [K14406]
cstf2 (128531442): cleavage stimulation factor subunit 2 [K14407]
cstf3 (128527717): cleavage stimulation factor subunit 3 [K14408]
smg7 (128523169): protein SMG7 [K14409]
msi1b (128530244): RNA-binding protein Musashi [K14411]
msi2b (128533115): RNA-binding protein Musashi [K14411]
dazap1 (128542587): RNA-binding protein Musashi [K14411]
msi2a (128545480): RNA-binding protein Musashi [K14411]
hbs1l (128510181): elongation factor 1 alpha-like protein [K14416]
wdr82 (128526913): COMPASS component SWD2 [K14962]
wdr33 (128512867): polyadenylation factor subunit 2 [K15542]
ssu72 (128511622): RNA polymerase II subunit A C-terminal domain phosphatase SSU72 [K15544; EC 3.1.3.16]
ddx19a (128509908): ATP-dependent RNA helicase DDX19/DBP5 [K18655; EC 5.6.2.7]
ddx19b (128511553): ATP-dependent RNA helicase DDX19/DBP5 [K18655; EC 5.6.2.7]
gle1 (128530134): nucleoporin GLE1 [K18723]
tardbpa (128510469): TAR DNA-binding protein 43 [K23600]
tardbpb (128526621): TAR DNA-binding protein 43 [K23600]
